# Non-homologous end-joining - Virgibacillus pantothenticus
KEGG pathway vpt03450
Organism: Virgibacillus pantothenticus (Prokaryotes > Bacteria > Bacilli > Virgibacillus)
Derived from the reference map by orthology, which does not show that the pathway is active here.
Class: Genetic Information Processing > Replication and repair

[Genes]
- KBP50_20090: Ku protein [K10979]
- ligD (KBP50_20095): DNA ligase D [K01971; EC 6.5.1.1]
